One subsystem of 2853160.3 (emmamglass/ProbioticsAndWomensHealth), a genome-scale metabolic model of Streptococcus vulneris: 9 reactions and 6 genes.
The model file names no subsystems; reactions are grouped by the subsystem or pathway that their identifiers have in BiGG, VMH, KEGG or MetaCyc, so a group may be only a fragment of its pathway.
Identifiers like tha:TAM4_2017 are KEGG genes, often of other species, which seem to stand in for this genome's matching genes.

1. R08774, EC 2.1.1.201
   2-Polyprenyl-6-methoxy-1,4-benzoquinone + S-Adenosyl-L-methionine <-> 2-Polyprenyl-3-methyl-6-methoxy-1,4-benzoquinone + S-Adenosyl-homocysteine + H+  (cytosol)
   Genes: tha:TAM4_2017 or efc:EFAU004_02307

2. S-Adenosyl-L-Methione:Demethylmenaquinone Methyltransferase, EC 2.1.1.163
   2dmmq7 + S-Adenosyl-L-methionine <-> S-Adenosyl-homocysteine + H+ + mql7  (cytosol)
   Genes: tha:TAM4_2017 or efc:EFAU004_02307

3. S-adenosyl-L-methione:demethylmenaquinol methyltransferase, EC 2.1.1.163
   Demethylmenaquinol + S-Adenosyl-L-methionine <-> S-Adenosyl-homocysteine + H+ + Menaquinol  (cytosol)
   Genes: tha:TAM4_2017 or efc:EFAU004_02307

4. Nadh:Menaquinone Oxidoreductase, EC 1.6.5.2
   mql7 + NADH + H+ <-> Menaquinol + NAD  (cytosol)
   Genes: stv:V470_04215

5. rxn03397_c, EC 2.1.1.201
   2-Octaprenyl-6-methoxy-1,4-benzoquinone + S-Adenosyl-L-methionine -> 2-Octaprenyl-3-methyl-6-methoxy-1,4-benzoquinone + S-Adenosyl-homocysteine + H+  (cytosol)
   Genes: tha:TAM4_2017 or efc:EFAU004_02307

6. rxn04674, EC 2.1.1.163
   Demethylphylloquinone + S-Adenosyl-L-methionine -> Vitamin K1 + S-Adenosyl-homocysteine + H+  (cytosol)
   Genes: tha:TAM4_2017 or efc:EFAU004_02307

7. Tyrosine Transaminase, EC 2.6.1.1, 2.6.1.5, 2.6.1.57
   L-Tyrosine + 2-Oxoglutarate <-> L-Glutamate + p-hydroxyphenylpyruvate  (cytosol)
   Genes: mdv:C5Q96_00430

8. 5-Enolpyruvoyl-6-Hydroxy-2-Succinylcyclohex-3-Ene-1-Carboxylate Pyruvate-Lyase [(1R,6R)-6-Hydroxy-2-Succinylcyclohexa-2,4-Diene-1-Carboxylate-Forming], EC 4.2.99.20
   2-Succinyl-5-enolpyruvyl-6-hydroxy-3-cyclohexene-1-carboxylate -> SHCHC + Pyruvate  (cytosol)
   Genes: pros:CHL67_10000

9. R07501, EC 2.1.1.-, 2.1.1.295
   2-Methyl-6-phytylquinol + S-Adenosyl-L-methionine -> 2,3-Dimethyl-5-phytylquinol + S-Adenosyl-homocysteine + H+  (cytosol)
   Genes: pbm:CL52_05635

Genes: stv:V470_04215, tha:TAM4_2017, efc:EFAU004_02307, mdv:C5Q96_00430, pros:CHL67_10000, pbm:CL52_05635

Subsystem: Ubiquinone and other terpenoid-quinone biosynthesis